Tricarboxylic acid cycle in Fictibacillus solisalsi

Class: Carbohydrate metabolism. Proteins placed by automatic annotation (unreviewed entries).

Sub-pathway: oxaloacetate from (S)-malate (quinone route)
Step 1 of 1: malate dehydrogenase (quinone) (EC 1.1.5.4). Genes: mqo (SAMN04488137_3808, A0A1G9ZY37)
  (S)-malate + a quinone = a quinol + oxaloacetate [RHEA:46012]

Sub-pathway: isocitrate from oxaloacetate
Step 1 of 2: citrate synthase (unknown stereospecificity) (EC 2.3.3.16); citrate (Si)-synthase (EC 2.3.3.1). Genes: SAMN04488137_2456 (A0A1G9WZ41), SAMN04488137_3056 (A0A1G9XY48)
  oxaloacetate + acetyl-CoA + H2O = citrate + CoA + H(+) [RHEA:16845]
Step 2 of 2: aconitate hydratase (EC 4.2.1.3). Genes: SAMN04488137_1375 (A0A1G9V5T1)
  citrate = D-threo-isocitrate [RHEA:10336]

Sub-pathway: succinate from succinyl-CoA (ligase route)
Step 1 of 1: succinate--CoA ligase (ADP-forming) (EC 6.2.1.5); succinate--CoA ligase (GDP-forming) (EC 6.2.1.4). Genes: sucC (SAMN04488137_1204, A0A1G9UWI9), sucD (SAMN04488137_1205, A0A1G9UWW2)
  succinate + ATP + CoA = succinyl-CoA + ADP + phosphate [RHEA:17661]
  GTP + succinate + CoA = succinyl-CoA + GDP + phosphate [RHEA:22120]
